Organism: Nocardia ninae NBRC 108245. Proteins placed by automatic annotation (unreviewed entries).

Sub-pathway: IMP from hypoxanthine
Step 1 of 1: hypoxanthine phosphoribosyltransferase (EC 2.4.2.8). Genes: hpt (NN4_18610, A0A511M9L6)
  IMP + diphosphate = hypoxanthine + 5-phospho-alpha-D-ribose 1-diphosphate [RHEA:17973]
  GMP + diphosphate = guanine + 5-phospho-alpha-D-ribose 1-diphosphate [RHEA:25424]

Pathway: IMP biosynthesis via salvage pathway (purine metabolism) in Nocardia ninae NBRC 108245.
